# Cell cycle organisation > DNA replication > preinitiation > MCM replicative DNA helicase complex > component MCM7

Organism: Spirodela polyrhiza
Source: MapMan bin assignment (PLAZA 5.0)

Genes assigned to this bin (1):
- Spipo3G0024700

Identifier: 13.2.1.2.6
Parent bin: Cell cycle organisation > DNA replication > preinitiation > MCM replicative DNA helicase complex
